Carbohydrates and related molecules in Bacillus aquimaris TF 12 TF12
Subsystem of EMBL GEMs Bacillus aquimaris TF 12 TF12, a genome-scale metabolic model of Bacillus aquimaris TF 12 TF12. It holds 9 reactions and 10 genes.
The model file names no subsystems; reactions are grouped by the subsystem or pathway that their identifiers have in BiGG, VMH, KEGG or MetaCyc, so a group may be only a fragment of its pathway.

1. Aldehyde dehydrogenase  propanal  NAD (ALDD3)
   H2O + NAD+ + Propanal -> 2 H+ + NADH + Propionate (n-C3:0)  (cytosol)
   Genes: WP_064092304.1 or WP_064094330.1

2. Aldehyde dehydrogenase  hexanal  NAD (ALDD6), EC 1.2.1.3, 1.2.1.36, 1.2.1.48
   H2O + NAD+ + Hexanal -> 2 H+ + Hexanoate (n-C6:0) + NADH  (cytosol)
   Genes: WP_064092304.1 or WP_064094330.1

3. Arabinose reductase (ARABRr), EC 1.1.1.2, 1.1.1.21
   L-Arabinose + H+ + NADPH <-> NADP+ + L Arabinitol  (cytosol)
   Genes: WP_064091815.1

4. FORAMD, EC 3.5.1.49
   H2O + Formamide -> Formate + Ammonium  (cytosol)

5. Glyoxalate carboligase (GLXCBL), EC 4.1.1.47
   2 Glyoxylate + H+ -> CO2 + 2 Hydroxy 3 oxopropanoate  (cytosol)
   Genes: WP_064093345.1

6. 2 hydroxy 3 oxopropionate reductase  NAD (HOXPRx), EC 1.1.1, 1.1.1.60
   (R)-Glycerate + NAD+ <-> H+ + NADH + 2 Hydroxy 3 oxopropanoate  (cytosol)
   Genes: WP_082892771.1

7. Gluconokinase (GNKr), EC 2.7.1.12
   ATP + D Gluconate -> 6-Phospho-D-gluconate + ADP + H+  (cytosol)
   Genes: WP_064094465.1

8. Maltodextrin glucosidase  dextrin (MLTG6)
   2 H2O + Dextrin -> 2 D-Glucose  (cytosol)
   Genes: WP_064091808.1

9. Succinate dehydrogenase (SUCD5_BS)
   FADH2 [cytosol] + 2 H+ [extracellular space] + Menaquinone 7 [cytosol] -> FAD [cytosol] + 2 H+ [cytosol] + Menaquinol 7 [cytosol]
   Genes: WP_064092544.1 and WP_064092545.1 and WP_064092757.1